Virion - Hepatitis viruses - Lodderomyces beijingensis
KEGG pathway lbg03272
Organism: Lodderomyces beijingensis (Eukaryotes > Fungi > Ascomycetes > Pichiomycetes)
The steps and any description are KEGG's general ones. This genome's genes are matched to them by orthology.
Class: Genetic Information Processing > Information processing in viruses

## Genes
  RIM20 (92205624): (RefSeq) uncharacterized protein [K12200]
  IST1 (92207359): (RefSeq) uncharacterized protein [K19476]
  LODBEIA_P53430 (92210539): (RefSeq) uncharacterized protein [K12197]
  SNF7 (92208118): (RefSeq) uncharacterized protein [K12194]
  LODBEIA_P39820 (92209178): (RefSeq) uncharacterized protein [K15053]
  VPS4 (92210797): (RefSeq) uncharacterized protein [K12196]
  VPS23 (92209579): (RefSeq) uncharacterized protein [K12183]
